Organism: Lysobacter daejeonensis GH1-9. Proteins placed by automatic annotation (unreviewed entries).

Sub-pathway: glycine from L-serine
Step 1 of 1: glycine hydroxymethyltransferase (EC 2.1.2.1). Genes: glyA (N800_03440, A0A0A0EUC5)
  (6R)-5,10-methylene-5,6,7,8-tetrahydrofolate + glycine + H2O = (6S)-5,6,7,8-tetrahydrofolate + L-serine [RHEA:15481]

Pathway: glycine biosynthesis (amino-acid biosynthesis) in Lysobacter daejeonensis GH1-9.
